Biotin biosynthesis in Powellomyces hirtus

Class: Cofactor biosynthesis. Proteins placed by automatic annotation (unreviewed entries).

Other members. Genes: BIO2 (PhCBS80983_g04765, A0A507DXR0)
